Organism: Micromonospora sagamiensis. Proteins placed by automatic annotation (unreviewed entries).

Sub-pathway: 4-amino-2-methyl-5-diphosphomethylpyrimidine from 5-amino-1-(5-phospho-D-ribosyl)imidazole
Step 2 of 3: hydroxymethylpyrimidine kinase (EC 2.7.1.49); phosphooxymethylpyrimidine kinase (EC 2.7.4.7). Genes: JD81_00600 (A0A562WA00)
  4-amino-5-hydroxymethyl-2-methylpyrimidine + ATP = 4-amino-2-methyl-5-(phosphooxymethyl)pyrimidine + ADP + H(+) [RHEA:23096]
  4-amino-2-methyl-5-(phosphooxymethyl)pyrimidine + ATP = 4-amino-2-methyl-5-(diphosphooxymethyl)pyrimidine + ADP [RHEA:19893]

Sub-pathway: thiamine phosphate from 4-amino-2-methyl-5-diphosphomethylpyrimidine and 4-methyl-5-(2-phosphoethyl)-thiazole
Step 1 of 1: thiamine phosphate synthase (EC 2.5.1.3). Genes: thiE (JD81_00595, A0A562WAH2)
  2-(2-carboxy-4-methylthiazol-5-yl)ethyl phosphate + 4-amino-2-methyl-5-(diphosphooxymethyl)pyrimidine + 2 H(+) = thiamine phosphate + CO2 + diphosphate [RHEA:47848]
  2-[(2R,5Z)-2-carboxy-4-methylthiazol-5(2H)-ylidene]ethyl phosphate + 4-amino-2-methyl-5-(diphosphooxymethyl)pyrimidine + 2 H(+) = thiamine phosphate + CO2 + diphosphate [RHEA:47844]
  4-methyl-5-(2-phosphooxyethyl)-thiazole + 4-amino-2-methyl-5-(diphosphooxymethyl)pyrimidine + H(+) = thiamine phosphate + diphosphate [RHEA:22328]

Sub-pathway: thiamine diphosphate from thiamine phosphate
Step 1 of 1: thiamine-phosphate kinase (EC 2.7.4.16). Genes: thiL (JD81_04321, A0A562WKP1)
  thiamine phosphate + ATP = thiamine diphosphate + ADP [RHEA:15913]

Not placed at a step:
Member: glycine oxidase (EC 1.4.3.19). Genes: JD81_00596 (A0A562W9Z8)
  glycine + O2 + H2O = glyoxylate + H2O2 + NH4(+) [RHEA:11532]
Member: phosphomethylpyrimidine synthase (EC 4.1.99.17). Genes: thiC (JD81_00601, A0A562WBX2)
  5-amino-1-(5-phospho-beta-D-ribosyl)imidazole + S-adenosyl-L-methionine = 4-amino-2-methyl-5-(phosphooxymethyl)pyrimidine + CO + 5'-deoxyadenosine + formate + L-methionine + 3 H(+) [RHEA:24840]
Member: thiazole synthase (EC 2.8.1.10). Genes: thiG (JD81_00598, A0A562WAV2)
  [ThiS sulfur-carrier protein]-C-terminal-Gly-aminoethanethioate + 2-iminoacetate + 1-deoxy-D-xylulose 5-phosphate = [ThiS sulfur-carrier protein]-C-terminal Gly-Gly + 2-[(2R,5Z)-2-carboxy-4-methylthiazol-5(2H)-ylidene]ethyl phosphate + 2 H2O + H(+) [RHEA:26297]

Pathway: thiamine diphosphate biosynthesis (cofactor biosynthesis) in Micromonospora sagamiensis.
